A KEGG organism pathway
Organism: Bacteroides parvus (Prokaryotes > Bacteria > Bacteroidota > Bacteroides)
Projected from a reference pathway through KEGG orthologs, so not all of it need apply to this organism.

## Reaction sequence 1
Step 1: Octanoyl-[acp] => [Lipoyl-carrier protein E2]-N6-octanoyl-L-lysine. Octanoyl-[acp] + Lipoyl-carrier protein E2 <=> [Lipoyl-carrier protein E2]-N6-octanoyl-L-lysine + Acyl-carrier protein (R12427, EC 2.3.1.181). Catalysed by lipoyl(octanoyl) transferase: lipB (JXR92_010900).
Step 2: [Lipoyl-carrier protein E2]-N6-octanoyl-L-lysine => Enzyme N6-(dihydrolipoyl)lysine. [Lipoyl-carrier protein E2]-N6-octanoyl-L-lysine + [Fe-S] cluster scaffold protein carrying a [4Fe-4S]2+ cluster + 2 S-Adenosyl-L-methionine + 2 Reduced [2Fe-2S] ferredoxin + 8 H+ <=> Enzyme N6-(dihydrolipoyl)lysine + [Fe-S] cluster scaffold protein + 2 Hydrogen sulfide + 4 Fe2+ + 2 L-Methionine + 2 5'-Deoxyadenosine + 2 Oxidized [2Fe-2S] ferredoxin (R12423, EC 2.8.1.8). Catalysed by lipoyl synthase: lipA (JXR92_007370).
Step 3: From the substrate of step 1: Octanoyl-[acp] => [Glycine cleavage system H]-N6-octanoyl-L-lysine. Octanoyl-[acp] + Glycine cleavage system H <=> [Glycine cleavage system H]-N6-octanoyl-L-lysine + Acyl-carrier protein (R12428, EC 2.3.1.181). Catalysed by lipoyl(octanoyl) transferase: lipB.
Step 4: [Glycine cleavage system H]-N6-octanoyl-L-lysine => Dihydrolipoylprotein. [Glycine cleavage system H]-N6-octanoyl-L-lysine + [Fe-S] cluster scaffold protein carrying a [4Fe-4S]2+ cluster + 2 S-Adenosyl-L-methionine + 2 Reduced [2Fe-2S] ferredoxin + 8 H+ <=> Dihydrolipoylprotein + [Fe-S] cluster scaffold protein + 2 Hydrogen sulfide + 4 Fe2+ + 2 L-Methionine + 2 5'-Deoxyadenosine + 2 Oxidized [2Fe-2S] ferredoxin (R12424, EC 2.8.1.8). Catalysed by lipoyl synthase: lipA.

## Reaction sequence 2
Step 1: Glycine + Lipoylprotein <=> [Protein]-S8-aminomethyldihydrolipoyllysine + CO2 (R03425, EC 1.4.4.2). Catalysed by glycine cleavage system P protein (glycine dehydrogenase): gcvP (JXR92_010855).
Step 2: [Protein]-S8-aminomethyldihydrolipoyllysine + Tetrahydrofolate <=> Dihydrolipoylprotein + 5,10-Methylenetetrahydrofolate + Ammonia (R04125, EC 2.1.2.10). Catalysed by glycine cleavage system T protein (aminomethyltransferase): gcvT (JXR92_009555).
Step 3: Dihydrolipoylprotein <=> Lipoylprotein. Dihydrolipoylprotein + NAD+ <=> Lipoylprotein + NADH + H+ (R03815, EC 1.8.1.4). Catalysed by dihydrolipoyl dehydrogenase: lpdA (JXR92_004015).
Step 4: From the substrate of step 2: Glycine + Tetrahydrofolate => Ammonia + 5,10-Methylenetetrahydrofolate. Glycine + Tetrahydrofolate + NAD+ <=> 5,10-Methylenetetrahydrofolate + Ammonia + CO2 + NADH + H+ (R01221, EC 1.4.1.27). Catalysed by glycine cleavage system P protein (glycine dehydrogenase): gcvP; dihydrolipoyl dehydrogenase: lpdA; glycine cleavage system T protein (aminomethyltransferase): gcvT; glycine cleavage system H protein: gcvH (JXR92_002770).

## Further reactions
  Enzyme N6-(dihydrolipoyl)lysine <=> Enzyme N6-(lipoyl)lysine. Enzyme N6-(dihydrolipoyl)lysine + NAD+ <=> Enzyme N6-(lipoyl)lysine + NADH + H+ (R07618, EC 1.8.1.4). Catalysed by dihydrolipoyl dehydrogenase: lpdA.

Name of this pathway: Lipoic acid metabolism - Bacteroides parvus
KEGG pathway bhum00785
Class: Metabolism > Metabolism of cofactors and vitamins

## Modules complete in this genome
  Glycine cleavage system (M00621)
  Pyruvate oxidation, pyruvate => acetyl-CoA (M00307)
  Lipoic acid biosynthesis, plants and bacteria, octanoyl-ACP => dihydrolipoyl-E2/H (M00881)
